Organism: Deferribacter desulfuricans SSM1. Proteins placed by automatic annotation (unreviewed entries).

Member: D-alanine--D-alanine ligase (EC 6.3.2.4). Genes: ddlA (DEFDS_0598, D3PBV7)
  2 D-alanine + ATP = D-alanyl-D-alanine + ADP + phosphate + H(+) [RHEA:11224]
Member: UDP-N-acetylmuramate dehydrogenase (EC 1.3.1.98). Genes: murB (DEFDS_0475, D3PBJ6)
  UDP-N-acetyl-alpha-D-muramate + NADP(+) = UDP-N-acetyl-3-O-(1-carboxyvinyl)-alpha-D-glucosamine + NADPH + H(+) [RHEA:12248]
Member: glutamate racemase (EC 5.1.1.3). Genes: murI (DEFDS_1793, D3P958)
  L-glutamate = D-glutamate [RHEA:12813]
Member: UDP-N-acetylmuramoyl-L-alanine--D-glutamate ligase (EC 6.3.2.9). Genes: murD (DEFDS_0594, D3PBV3)
  UDP-N-acetyl-alpha-D-muramoyl-L-alanine + D-glutamate + ATP = UDP-N-acetyl-alpha-D-muramoyl-L-alanyl-D-glutamate + ADP + phosphate + H(+) [RHEA:16429]
Member: UDP-N-acetylglucosamine 1-carboxyvinyltransferase (EC 2.5.1.7). Genes: murA (DEFDS_0102, D3PAJ1)
  phosphoenolpyruvate + UDP-N-acetyl-alpha-D-glucosamine = UDP-N-acetyl-3-O-(1-carboxyvinyl)-alpha-D-glucosamine + phosphate [RHEA:18681]
Member: UDP-N-acetylmuramate--L-alanine ligase (EC 6.3.2.8). Genes: murC (DEFDS_0597, D3PBV6)
  UDP-N-acetyl-alpha-D-muramate + L-alanine + ATP = UDP-N-acetyl-alpha-D-muramoyl-L-alanine + ADP + phosphate + H(+) [RHEA:23372]
Member: UDP-N-acetylmuramoyl-L-alanyl-D-glutamate--2,6-diaminopimelate ligase (EC 6.3.2.13). Genes: murE (DEFDS_0591, D3PBV0)
  UDP-N-acetyl-alpha-D-muramoyl-L-alanyl-D-glutamate + meso-2,6-diaminopimelate + ATP = UDP-N-acetyl-alpha-D-muramoyl-L-alanyl-gamma-D-glutamyl-meso-2,6-diaminopimelate + ADP + phosphate + H(+) [RHEA:23676]
Member: peptidoglycan glycosyltransferase (EC 2.4.99.28). Genes: rodA (DEFDS_1162, D3PDF8)
  [GlcNAc-(1->4)-Mur2Ac(oyl-L-Ala-gamma-D-Glu-L-Lys-D-Ala-D-Ala)](n)-di-trans,octa-cis-undecaprenyl diphosphate + beta-D-GlcNAc-(1->4)-Mur2Ac(oyl-L-Ala-gamma-D-Glu-L-Lys-D-Ala-D-Ala)-di-trans,octa-cis-undecaprenyl diphosphate = [GlcNAc-(1->4)-Mur2Ac(oyl-L-Ala-gamma-D-Glu-L-Lys-D-Ala-D-Ala)](n+1)-di-trans,octa-cis-undecaprenyl diphosphate + di-trans,octa-cis-undecaprenyl diphosphate + H(+) [RHEA:23708]
Member: phospho-N-acetylmuramoyl-pentapeptide-transferase (EC 2.7.8.13). Genes: mraY (DEFDS_0593, D3PBV2)
  UDP-N-acetyl-alpha-D-muramoyl-L-alanyl-gamma-D-glutamyl-meso-2,6-diaminopimeloyl-D-alanyl-D-alanine + di-trans,octa-cis-undecaprenyl phosphate = di-trans,octa-cis-undecaprenyl diphospho-N-acetyl-alpha-D-muramoyl-L-alanyl-D-glutamyl-meso-2,6-diaminopimeloyl-D-alanyl-D-alanine + UMP [RHEA:28386]
Member: undecaprenyldiphospho-muramoylpentapeptide beta-N-acetylglucosaminyltransferase (EC 2.4.1.227). Genes: murG (DEFDS_0596, D3PBV5)
  di-trans,octa-cis-undecaprenyl diphospho-N-acetyl-alpha-D-muramoyl-L-alanyl-D-glutamyl-meso-2,6-diaminopimeloyl-D-alanyl-D-alanine + UDP-N-acetyl-alpha-D-glucosamine = di-trans,octa-cis-undecaprenyl diphospho-[N-acetyl-alpha-D-glucosaminyl-(1->4)]-N-acetyl-alpha-D-muramoyl-L-alanyl-D-glutamyl-meso-2,6-diaminopimeloyl-D-alanyl-D-alanine + UDP + H(+) [RHEA:31227]
Other members. Genes: murF (DEFDS_0592, D3PBV1), DEFDS_0732 (D3PC88), DEFDS_0974 (D3PCX3), mviN (DEFDS_1422, D3PE60)

Pathway: peptidoglycan biosynthesis (cell wall biogenesis) in Deferribacter desulfuricans SSM1.
